# One carbon pool by folate - Serratia proteamaculans
KEGG pathway spe00670
Organism: Serratia proteamaculans (Prokaryotes > Bacteria > Enterobacteria > Serratia)
Derived from the reference map by orthology, which does not show that the pathway is active here.
Class: Metabolism > Metabolism of cofactors and vitamins

Methionine degradation (module M00035, complete in this genome)
1. L-Methionine => S-Adenosyl-L-methionine. Orthophosphate + Diphosphate + S-Adenosyl-L-methionine <=> ATP + L-Methionine + H2O (R00177, EC 2.5.1.6). Catalysed by S-adenosylmethionine synthetase: Spro_3974.
2. S-Adenosyl-L-methionine => S-Adenosyl-L-homocysteine. S-Adenosyl-L-methionine + DNA cytosine <=> S-Adenosyl-L-homocysteine + 5-Methylcytosine in DNA (R04858, EC 2.1.1.37). Catalysed by DNA (cytosine-5)-methyltransferase 1: Spro_0573.
3. S-Adenosyl-L-homocysteine => L-Homocysteine. S-Adenosyl-L-homocysteine + H2O <=> Adenosine + L-Homocysteine (R00192, EC 3.13.2.1). Catalysed by adenosylhomocysteinase: Spro_1351.
4. L-Serine + L-Homocysteine => L-Cystathionine. L-Serine + L-Homocysteine <=> L-Cystathionine + H2O (R01290, EC 4.2.1.22). Catalysed by cystathionine beta-synthase: Spro_1627.

Betaine biosynthesis, choline => betaine (module M00555, complete in this genome)
1. Choline => Betaine aldehyde. Choline + Acceptor <=> Betaine aldehyde + Reduced acceptor (R01025, EC 1.1.99.1). Catalysed by choline dehydrogenase: Spro_1515.
2. Betaine aldehyde => Betaine. Betaine aldehyde + NAD+ + H2O <=> Betaine + NADH + 2 H+ (R02565, EC 1.2.1.8). Catalysed by betaine-aldehyde dehydrogenase: Spro_1514, Spro_4623. Alternatively: Betaine aldehyde + NADP+ + H2O <=> Betaine + NADPH + 2 H+ (R02566, EC 1.2.1.8). Catalysed by betaine-aldehyde dehydrogenase: Spro_1514, Spro_4623.

C1-unit interconversion, prokaryotes (module M00140, partly present)
1. Tetrahydrofolate <=> 5,10-Methylenetetrahydrofolate. 5,10-Methylenetetrahydrofolate + Glycine + H2O <=> Tetrahydrofolate + L-Serine (R00945, EC 2.1.2.1). Catalysed by glycine hydroxymethyltransferase: Spro_3638.
2. 5,10-Methylenetetrahydrofolate <=> 5,10-Methenyltetrahydrofolate. 5,10-Methylenetetrahydrofolate + NADP+ <=> 5,10-Methenyltetrahydrofolate + NADPH (R01220, EC 1.5.1.5). Catalysed by methylenetetrahydrofolate dehydrogenase (NADP+) / methenyltetrahydrofolate cyclohydrolase: Spro_1168.
3. 5,10-Methenyltetrahydrofolate <=> 10-Formyltetrahydrofolate. 5,10-Methenyltetrahydrofolate + H2O <=> 10-Formyltetrahydrofolate + H+ (R01655, EC 3.5.4.9). Catalysed by methylenetetrahydrofolate dehydrogenase (NADP+) / methenyltetrahydrofolate cyclohydrolase: Spro_1168.
4. 10-Formyltetrahydrofolate <=> Tetrahydrofolate. Reaction R00943. No gene is listed for this step.

Further reactions
- L-Cystathionine => L-Cysteine. L-Cystathionine + H2O <=> L-Cysteine + Ammonia + 2-Oxobutanoate (R01001, EC 4.4.1.1). Catalysed by cystathionine gamma-lyase: Spro_1626.
- 5-Methyltetrahydrofolate <=> Tetrahydrofolate. 5-Methyltetrahydrofolate + L-Homocysteine <=> Tetrahydrofolate + L-Methionine (R00946, EC 2.1.1.13). Catalysed by 5-methyltetrahydrofolate--homocysteine methyltransferase: Spro_4490.
- Tetrahydrofolate <=> 5,10-Methylenetetrahydrofolate. [Protein]-S8-aminomethyldihydrolipoyllysine + Tetrahydrofolate <=> Dihydrolipoylprotein + 5,10-Methylenetetrahydrofolate + Ammonia (R04125, EC 2.1.2.10). Catalysed by glycine cleavage system T protein (aminomethyltransferase): Spro_3916.
- 5,10-Methylenetetrahydrofolate <=> Dihydrofolate. dUMP + 5,10-Methylenetetrahydrofolate <=> Dihydrofolate + dTMP (R02101, EC 2.1.1.45). Catalysed by thymidylate synthase: Spro_0319, Spro_3821.
- Dihydrofolate <=> Tetrahydrofolate. Tetrahydrofolate + NAD+ <=> Dihydrofolate + NADH + H+ (R00936, EC 1.5.1.3). Catalysed by dihydrofolate reductase: Spro_0720; dihydromonapterin reductase / dihydrofolate reductase: Spro_2589.
- Dihydrofolate <=> Tetrahydrofolate. Tetrahydrofolate + NADP+ <=> Dihydrofolate + NADPH + H+ (R00939, EC 1.5.1.3). Catalysed by dihydrofolate reductase: Spro_0720; dihydromonapterin reductase / dihydrofolate reductase: Spro_2589.
- 5,10-Methylenetetrahydrofolate => 5-Methyltetrahydrofolate. 5-Methyltetrahydrofolate + NAD+ <=> 5,10-Methylenetetrahydrofolate + NADH + H+ (R07168, EC 1.5.1.54). Catalysed by methylenetetrahydrofolate reductase (NADH): Spro_4784.
- 5,10-Methenyltetrahydrofolate => Folinic acid. Folinic acid <=> 5,10-Methenyltetrahydrofolate + H2O (R02300, EC 2.1.2.10). Catalysed by glycine cleavage system T protein (aminomethyltransferase): Spro_3916.
- Folinic acid => 5,10-Methenyltetrahydrofolate. ATP + Folinic acid + H+ <=> ADP + Orthophosphate + 5,10-Methenyltetrahydrofolate (R02301, EC 6.3.3.2). Catalysed by 5-formyltetrahydrofolate cyclo-ligase: Spro_3922.
- 5,10-Methenyltetrahydrofolate => Tetrahydrofolate. 5'-Phosphoribosylglycinamide + 5,10-Methenyltetrahydrofolate + H2O <=> 5'-Phosphoribosyl-N-formylglycinamide + Tetrahydrofolate (R04326, EC 2.1.2.2). Catalysed by phosphoribosylglycinamide formyltransferase 1: Spro_3525.
- 10-Formyltetrahydrofolate => Tetrahydrofolate. 10-Formyltetrahydrofolate + H2O <=> Formate + Tetrahydrofolate (R00944, EC 3.5.1.10). Catalysed by formyltetrahydrofolate deformylase: Spro_2713.
- 10-Formyltetrahydrofolate <=> Tetrahydrofolate. 10-Formyltetrahydrofolate + 5'-Phosphoribosylglycinamide <=> Tetrahydrofolate + 5'-Phosphoribosyl-N-formylglycinamide (R04325, EC 2.1.2.2). Catalysed by phosphoribosylglycinamide formyltransferase 1: Spro_3525.
- 10-Formyltetrahydrofolate <=> Tetrahydrofolate. 10-Formyltetrahydrofolate + 1-(5'-Phosphoribosyl)-5-amino-4-imidazolecarboxamide <=> Tetrahydrofolate + 1-(5'-Phosphoribosyl)-5-formamido-4-imidazolecarboxamide (R04560, EC 2.1.2.3). Catalysed by phosphoribosylaminoimidazolecarboxamide formyltransferase / IMP cyclohydrolase: Spro_0293.
- L-Homocysteine => L-Methionine. S-Methyl-L-methionine + L-Homocysteine <=> 2 L-Methionine (R11063, EC 2.1.1.10). Catalysed by homocysteine S-methyltransferase: Spro_3471.
- Folate => Tetrahydrofolate. Tetrahydrofolate + 2 NAD+ <=> Folate + 2 NADH + 2 H+ (R00937, EC 1.5.1.3). Catalysed by dihydrofolate reductase: Spro_0720.
- Folate => Tetrahydrofolate. Tetrahydrofolate + 2 NADP+ <=> Folate + 2 NADPH + 2 H+ (R00940, EC 1.5.1.3). Catalysed by dihydrofolate reductase: Spro_0720.
- Folate <=> Dihydrofolate. Dihydrofolate + NAD+ <=> Folate + NADH + H+ (R02235, EC 1.5.1.3). Catalysed by dihydrofolate reductase: Spro_0720.
- Folate <=> Dihydrofolate. Dihydrofolate + NADP+ <=> Folate + NADPH + H+ (R02236, EC 1.5.1.3). Catalysed by dihydrofolate reductase: Spro_0720.

Other genes on the map
- Spro_3914: glycine dehydrogenase [K00281; EC 1.4.4.2]
- Spro_4009: dihydrolipoamide dehydrogenase [K00382; EC 1.8.1.4]
- Spro_4777: pyridine nucleotide-disulphide oxidoreductase dimerisation region [K00382; EC 1.8.1.4]
- Spro_3915: glycine cleavage system H protein [K02437]

Modules complete in this genome
- Tetrahydrofolate biosynthesis, GTP => THF (M00126)
- Methionine degradation (M00035)
- Cysteine biosynthesis, homocysteine + serine => cysteine (M00338)
- Betaine biosynthesis, choline => betaine (M00555)
- Glycine cleavage system (M00621)
